# Propanoate metabolism - Delftia acidovorans
KEGG pathway dac00640
Organism: Delftia acidovorans (Prokaryotes > Bacteria > Betaproteobacteria > Delftia)
Projected from a reference pathway through KEGG orthologs, so not all of it need apply to this organism.
Class: Metabolism > Carbohydrate metabolism

Methylcitrate cycle (module M00982, complete in this genome)
1) Oxaloacetate + Propanoyl-CoA <=> 2-Methylcitrate. 2-Methylcitrate + CoA <=> Propanoyl-CoA + Oxaloacetate + H2O (R00931, EC 2.3.3.5). Catalysed by 2-methylcitrate synthase: Daci_5862.
2) 2-Methylcitrate => 2-Methyl-trans-aconitate. 2-Methylcitrate <=> 2-Methyl-trans-aconitate + H2O (R11263, EC 4.2.1.117). Catalysed by 2-methylcitrate dehydratase (2-methyl-trans-aconitate forming): Daci_3587, Daci_5861.
3) 2-Methyl-trans-aconitate <=> (Z)-But-2-ene-1,2,3-tricarboxylate (R11264, EC 5.3.3.-). Catalysed by 2-methylaconitate isomerase: Daci_3586.
4) (Z)-But-2-ene-1,2,3-tricarboxylate <=> (2S,3R)-3-Hydroxybutane-1,2,3-tricarboxylate. (2S,3R)-3-Hydroxybutane-1,2,3-tricarboxylate <=> (Z)-But-2-ene-1,2,3-tricarboxylate + H2O (R04425, EC 4.2.1.99). Catalysed by aconitate hydratase 2 / 2-methylisocitrate dehydratase: Daci_2433; aconitate hydratase A / 2-methylisocitrate dehydratase: Daci_2441, Daci_4555.
5) (2S,3R)-3-Hydroxybutane-1,2,3-tricarboxylate <=> Succinate. (2S,3R)-3-Hydroxybutane-1,2,3-tricarboxylate <=> Pyruvate + Succinate (R00409, EC 4.1.3.30). Catalysed by isocitrate/methylisocitrate lyase: Daci_4617.
6) Succinate => Fumarate. Quinone + Succinate <=> Hydroquinone + Fumarate (R02164, EC 1.3.5.1). Catalysed by succinate dehydrogenase flavoprotein subunit: Daci_2425; succinate dehydrogenase iron-sulfur subunit: Daci_2424; succinate dehydrogenase cytochrome b subunit: Daci_2427; succinate dehydrogenase membrane anchor subunit: Daci_2426.
7) Fumarate => (S)-Malate. (S)-Malate <=> Fumarate + H2O (R01082, EC 4.2.1.2). Catalysed by fumarate hydratase, class I: Daci_2654; fumarate hydratase, class II: Daci_1437, Daci_2655.
8) (S)-Malate => Oxaloacetate. (S)-Malate + NAD+ <=> Oxaloacetate + NADH + H+ (R00342, EC 1.1.1.37). Catalysed by malate dehydrogenase: Daci_2429.

Propanoyl-CoA metabolism, propanoyl-CoA => succinyl-CoA (module M00741, partly present)
1) Propanoyl-CoA => (S)-Methylmalonyl-CoA. ATP + Propanoyl-CoA + HCO3- <=> ADP + Orthophosphate + (S)-Methylmalonyl-CoA (R01859, EC 6.4.1.3). Catalysed by propionyl-CoA carboxylase alpha subunit: Daci_3756; propionyl-CoA carboxylase beta subunit: Daci_3755; acetyl-CoA/propionyl-CoA/long-chain acyl-CoA carboxylase, biotin carboxylase, biotin carboxyl carrier protein: Daci_5726.
2) (S)-Methylmalonyl-CoA <=> (R)-Methylmalonyl-CoA. Reaction R02765. No gene is listed for this step.
3) (R)-Methylmalonyl-CoA <=> Succinyl-CoA (R00833, EC 5.4.99.2). Catalysed by methylmalonyl-CoA mutase: Daci_3753.

Further reactions
- Propanoyl-CoA <=> Propenoyl-CoA. Electron-transferring flavoprotein + Propanoyl-CoA <=> Reduced electron-transferring flavoprotein + Propenoyl-CoA (R04432, EC 1.3.8.1). Catalysed by butyryl-CoA dehydrogenase: Daci_5985.
- Propenoyl-CoA <=> 3-Hydroxypropionyl-CoA. 3-Hydroxypropionyl-CoA <=> Propenoyl-CoA + H2O (R03045, EC 4.2.1.17). Catalysed by enoyl-CoA hydratase: Daci_1529.
- 3-Oxopropanoate => Acetyl-CoA. 3-Oxopropanoate + CoA + NAD+ <=> Acetyl-CoA + CO2 + NADH + H+ (R00705, EC 1.2.1.18, 1.2.1.27). Catalysed by malonate-semialdehyde dehydrogenase (acetylating) / methylmalonate-semialdehyde dehydrogenase: Daci_0980, Daci_3695.
- 3-Oxopropanoate => Acetyl-CoA. 3-Oxopropanoate + CoA + NADP+ <=> Acetyl-CoA + CO2 + NADPH + H+ (R00706, EC 1.2.1.18). Catalysed by malonate-semialdehyde dehydrogenase (acetylating) / methylmalonate-semialdehyde dehydrogenase: Daci_0980, Daci_3695.
- Propanoyl-CoA <=> Propionyladenylate. Propionyladenylate + CoA <=> AMP + Propanoyl-CoA (R00926, EC 6.2.1.1, 6.2.1.17). Catalysed by acetyl-CoA synthetase: Daci_1761, Daci_2747; propionyl-CoA synthetase: Daci_3965.
- Propionyladenylate <=> Propanoate. ATP + Propanoate <=> Diphosphate + Propionyladenylate (R01354, EC 6.2.1.1, 6.2.1.17). Catalysed by acetyl-CoA synthetase: Daci_1761, Daci_2747; propionyl-CoA synthetase: Daci_3965.
- Propanoate <=> Propanoyl-CoA. ATP + Propanoate + CoA <=> ADP + Orthophosphate + Propanoyl-CoA (R00920, EC 6.2.1.13). Catalysed by acetate---CoA ligase (ADP-forming): Daci_1377, Daci_2759.
- Propanoyl phosphate <=> Propanoyl-CoA. Propanoyl-CoA + Orthophosphate <=> Propanoyl phosphate + CoA (R00921, EC 2.3.1.8). Catalysed by phosphate acetyltransferase: Daci_0755.
- Enzyme N6-(dihydrolipoyl)lysine => Enzyme N6-(lipoyl)lysine. Enzyme N6-(dihydrolipoyl)lysine + NAD+ <=> Enzyme N6-(lipoyl)lysine + NADH + H+ (R07618, EC 1.8.1.4). Catalysed by dihydrolipoyl dehydrogenase: Daci_3495, Daci_3978, Daci_4018.
- Propanoate <=> Propanoyl phosphate. ATP + Propanoate <=> ADP + Propanoyl phosphate (R01353, EC 2.7.2.1). Catalysed by acetate kinase: Daci_0754.
- Propenoyl-CoA => Propanoyl-CoA. Propanoyl-CoA + NADP+ <=> Propenoyl-CoA + NADPH + H+ (R00919, EC 1.3.1.-). Catalysed by acrylyl-CoA reductase (NADPH): Daci_1223.
- 3-Oxopropanoate <=> beta-Alanine. L-Alanine + 3-Oxopropanoate <=> Pyruvate + beta-Alanine (R00907, EC 2.6.1.18). Catalysed by beta-alanine--pyruvate transaminase: Daci_6020.
- beta-Alanine <=> 3-Oxopropanoate. beta-Alanine + 2-Oxoglutarate <=> 3-Oxopropanoate + L-Glutamate (R00908, EC 2.6.1.19). Catalysed by 4-aminobutyrate aminotransferase: Daci_5049; 4-aminobutyrate aminotransferase / (S)-3-amino-2-methylpropionate transaminase / 5-aminovalerate transaminase: Daci_0137.
- Acetyl-CoA => Malonyl-CoA. ATP + Acetyl-CoA + HCO3- <=> ADP + Orthophosphate + Malonyl-CoA (R00742, EC 6.4.1.2). Catalysed by acetyl-CoA carboxylase, biotin carboxylase subunit: Daci_0007, Daci_1096, Daci_1495; acetyl-CoA carboxylase carboxyl transferase subunit alpha: Daci_2509; acetyl-CoA carboxylase carboxyl transferase subunit beta: Daci_5245; acetyl-CoA carboxylase biotin carboxyl carrier protein: Daci_0006, Daci_1494; acetyl-CoA/propionyl-CoA/long-chain acyl-CoA carboxylase, biotin carboxylase, biotin carboxyl carrier protein: Daci_5726.
- Malonyl-CoA => Acetyl-CoA. Malonyl-CoA <=> Acetyl-CoA + CO2 (R00233, EC 4.1.1.9). Catalysed by malonyl-CoA decarboxylase: Daci_2764.
- (S)-Methylmalonate semialdehyde => Propanoyl-CoA. (S)-Methylmalonate semialdehyde + CoA + NAD+ <=> Propanoyl-CoA + CO2 + NADH + H+ (R00935, EC 1.2.1.27). Catalysed by malonate-semialdehyde dehydrogenase (acetylating) / methylmalonate-semialdehyde dehydrogenase: Daci_0980, Daci_3695.
- Succinate <=> Succinyl-CoA. ATP + Succinate + CoA <=> ADP + Orthophosphate + Succinyl-CoA (R00405, EC 6.2.1.5). Catalysed by succinyl-CoA synthetase alpha subunit: Daci_0868; succinyl-CoA synthetase beta subunit: Daci_0869.

Modules complete in this genome
- Methylcitrate cycle (M00982)
